Glutamate biosynthesis IV

Organism: Phyllostachys edulis
Source: Plant Reactome R-PED-1119535; GO: L-glutamate biosynthetic process (GO:0097054)

Inferred computationally, by protein orthology, from the curated rice pathway; names of forms and residue numbers follow that pathway's proteins.

Parent pathway: Amino acid biosynthesis

Steps:

Step 1: glutamate synthesis (NADH dependent) plastidic
Inputs: NADH + H+ + L-Gln + 2OG
Outputs: NAD+ + 2 L-Glu
Compartment: plastid stroma
Catalysed by: glutamate synthase (NADH), glutamate synthase (NADH) activity (EC 1.4.1.14)
Where:
  L-Gln = L-glutamine zwitterion
  2OG = 2-oxoglutarate(2-)
  L-Glu = L-glutamate(1-)
  glutamate synthase (NADH) = any of Homologues of glutamate synthase 1 (NADH) (LOC_OS01G48960), Homologues of glutamate synthase 2 (NADH) (LOC_Os05g48200)
  Homologues of glutamate synthase 1 (NADH) (LOC_OS01G48960) = any of PH01000240G0180, PH01000024G1030, PH01001996G0080, PH01005033G0020
  Homologues of glutamate synthase 2 (NADH) (LOC_Os05g48200) = any of PH01000240G0180, PH01000024G1030, PH01001996G0080, PH01005033G0020
Follows, from another pathway: Formation of L-Gln from L-Glu in cytosol (in Glutamine biosynthesis I)

Participating genes (4): PH01000024G1030, PH01000240G0180, PH01001996G0080, PH01005033G0020